Pathway: Biosynthesis of various plant secondary metabolites - Weissella jogaejeotgali
KEGG pathway wjo00999
Organism: Weissella jogaejeotgali (Prokaryotes > Bacteria > Bacilli > Weissella)
Genes are placed on KEGG's reference pathway by orthology. The organism may not use every step.
Only part of this genome's gene assignments is listed here.
Class: Metabolism > Biosynthesis of other secondary metabolites

## Reactions
  L-Methionine => S-Adenosyl-L-methionine. Orthophosphate + Diphosphate + S-Adenosyl-L-methionine <=> ATP + L-Methionine + H2O (R00177, EC 2.5.1.6). Catalysed by S-adenosylmethionine synthetase: FOL01_0236.
